# Fatty acid biosynthesis - Mucilaginibacter geliditolerans
KEGG pathway mgei00061
Organism: Mucilaginibacter geliditolerans (Prokaryotes > Bacteria > Bacteroidota > Mucilaginibacter)
The steps and any description are KEGG's general ones. This genome's genes are matched to them by orthology.
Only part of this genome's gene assignments is listed here.
Class: Metabolism > Lipid metabolism

[Reactions]
* Acetyl-CoA <=> Malonyl-CoA. ATP + Acetyl-CoA + HCO3- <=> ADP + Orthophosphate + Malonyl-CoA (R00742, EC 6.4.1.2). Catalysed by acetyl-CoA carboxylase, biotin carboxylase subunit: accC (HDF18_18290); acetyl-CoA carboxylase carboxyl transferase subunit beta: accD (HDF18_07240).
